Organism: Chitinophaga skermanii. Proteins placed by automatic annotation (unreviewed entries).

Sub-pathway: pyridoxine 5'-phosphate from D-erythrose 4-phosphate
Step 3 of 5: phosphoserine transaminase (EC 2.6.1.52). Genes: serC (LX64_00185, A0A327R1P5)
  O-phospho-L-serine + 2-oxoglutarate = 3-phosphooxypyruvate + L-glutamate [RHEA:14329]
  4-(phosphooxy)-L-threonine + 2-oxoglutarate = (R)-3-hydroxy-2-oxo-4-phosphooxybutanoate + L-glutamate [RHEA:16573]
Step 5 of 5: pyridoxine 5'-phosphate synthase (EC 2.6.99.2). Genes: pdxJ (LX64_03208, A0A327QCB8)
  3-amino-2-oxopropyl phosphate + 1-deoxy-D-xylulose 5-phosphate = pyridoxine 5'-phosphate + phosphate + 2 H2O + H(+) [RHEA:15265]

Pathway: pyridoxine 5'-phosphate biosynthesis (cofactor biosynthesis) in Chitinophaga skermanii.
